L-phenylalanine degradation in Vandammella animalimorsus

Class: Amino-acid degradation. Proteins placed by automatic annotation (unreviewed entries).

Sub-pathway: acetoacetate and fumarate from L-phenylalanine
Step 1 of 6: phenylalanine 4-monooxygenase (EC 1.14.16.1). Genes: CK625_04875 (A0A2A2AGD4)
  (6R)-L-erythro-5,6,7,8-tetrahydrobiopterin + L-phenylalanine + O2 = (4aS,6R)-4a-hydroxy-L-erythro-5,6,7,8-tetrahydrobiopterin + L-tyrosine [RHEA:20273]
Step 4 of 6: homogentisate 1,2-dioxygenase (EC 1.13.11.5). Genes: hmgA (CK625_00205, A0A2A2AJK3)
  homogentisate + O2 = 4-maleylacetoacetate + H(+) [RHEA:15449]

Not placed at a step:
Other members. Genes: fahA (CK625_00200, A0A2A2ALN4)
